Protein modification > ADP-ribosylation
Saccharum spontaneum, MapMan bin assignment (PLAZA 5.0)

Identifier: 18.5
Parent bin: Protein modification
Child terms with annotated genes: Protein modification > ADP-ribosylation > protein ADP-ribosyltransferase (PARP) (9); Protein modification > ADP-ribosylation > poly(ADP-ribose) glycohydrolase (PARG) (3)

Protein modification > ADP-ribosylation > protein ADP-ribosyltransferase (PARP) (9):
Sspon.02G0003360-2C, Sspon.03G0014440-3C, Sspon.03G0014440-1A, Sspon.02G0003360-1A, Sspon.02G0040120-2C, Sspon.02G0040120-1B, Sspon.04G0012020-2D, Sspon.03G0014440-2B, Sspon.04G0012020-1A

Protein modification > ADP-ribosylation > poly(ADP-ribose) glycohydrolase (PARG) (3):
Sspon.01G0032490-1A, Sspon.01G0032490-1P, Sspon.01G0032490-2D
